Path2Models BMID000000141763: Lysine degradation
Organism: Leishmania major strain Friedlin
6 reactions and 7 genes.
The model assigns no subsystems; reactions are grouped by the KEGG pathway of their KEGG reaction, so a group may be only a fragment of its pathway. Arrows are two-way because the pipeline did not curate directions.

reaction | equation | compartment | EC | gene rule | PMID
2-Oxoadipate:lipoamde 2-oxidoreductase(decarboxylating and acceptor-succinylating) | 2 H(+) + 2-oxoadipate(2-) + Enzyme N6-(lipoyl)lysine <=> CO(2) + [Dihydrolipoyllysine-residue succinyltransferase] S-glutaryldihydrolipoyllysine | intracellular | 1.2.4.2 | LMJF_36_3470 | -
Glutaryl-CoA:dihydrolipoamide S-succinyltransferase | dihydrolipoylprotein + glutaryl-CoA(5-) <=> CoA + [Dihydrolipoyllysine-residue succinyltransferase] S-glutaryldihydrolipoyllysine | intracellular | 2.3.1.61 | LMJF_28_2420 | -
L-lysine carboxy-lyase (cadaverine-forming) | H(+) + L-lysinium(1+) <=> CO(2) + cadaverine | intracellular | 4.1.1.18 | - | -
(S)-3-Hydroxybutanoyl-CoA:NAD+ oxidoreductase | H(+) + NADH(2-) + acetoacetyl-CoA(4-) <=> (S)-3-hydroxybutanoyl-CoA(4-) + NAD(+) | intracellular | 1.1.1.157, 1.1.1.211, 1.1.1.35 | LMJF_24_2030 or LMJF_36_1140 | -
4-Trimethylammoniobutanal:NAD+ 1-oxidoreductase | H2O + NAD(+) + 4-trimethylammoniobutanal <=> 2 H(+) + NADH(2-) + 4-(trimethylammonio)butanoate | intracellular | 1.2.1.3, 1.2.1.47 | ALDH2 [LMJF_25_1120] | -
Butanoyl-CoA:(acceptor) 2,3-oxidoreductase | H(+) + NADH(2-) + crotonoyl-CoA(4-) <=> butanoyl-CoA + NAD(+) | intracellular | 1.3.1.44, 1.3.8.1, 1.3.99.2 | LMJF_06_0880 or LMJF_28_2510 | -

Genes: LMJF_24_2030, LMJF_36_1140, LMJF_36_3470, ALDH2, LMJF_28_2420, LMJF_06_0880, LMJF_28_2510